Aliivibrio_finisterrensis_MAG_01_testmultiplegenomes (TheMEMOLab/SalmonMicrobialGenomeAtlas_SMGA): Transport, extracellular
Organism: Aliivibrio finisterrensis
120 reactions and 77 genes.

reaction | equation | compartment | EC | gene rule | PMID
ACGApts: N-Acetyl-D-glucosamine transport via PEP:Pyr PTS | N-acetyl-D-glucosamine [extracellular space] + Phosphoenolpyruvate [cytosol] → N-acetyl-D-glucosamine 6-phosphate(2-) [cytosol] + Pyruvate [cytosol] | several | - | Aliivibrio_finisterrensis_MAG_01__testmultiplegenomes.RAST.CDS.1555 | -
ACtr: acetate transporter | Acetate [extracellular space] ⇌ Acetate [cytosol] | several | - | - | -
ALAALAabc: D-alanyl-D-alanine (DalaDala) transport via ABC system | D-Alanyl-D-alanine [extracellular space] + ATP [cytosol] + H2O [cytosol] → ADP [cytosol] + D-Alanyl-D-alanine [cytosol] + H+ [cytosol] + phosphate [cytosol] | several | - | Aliivibrio_finisterrensis_MAG_01__testmultiplegenomes.RAST.CDS.1543 or Aliivibrio_finisterrensis_MAG_01__testmultiplegenomes.RAST.CDS.1541 or Aliivibrio_finisterrensis_MAG_01__testmultiplegenomes.RAST.CDS.1540 | -
ALAt2r: L-Alanine Reversible Transport via Proton Symport | L-alanine [extracellular space] + H+ [extracellular space] ⇌ L-alanine [cytosol] + H+ [cytosol] | several | - | Aliivibrio_finisterrensis_MAG_01__testmultiplegenomes.RAST.CDS.169 or Aliivibrio_finisterrensis_MAG_01__testmultiplegenomes.RAST.CDS.221 | -
ALAt4r: Alanine-Sodium symporter | L-alanine [extracellular space] + Sodium [extracellular space] ⇌ L-alanine [cytosol] + Sodium [cytosol] | several | - | Aliivibrio_finisterrensis_MAG_01__testmultiplegenomes.RAST.CDS.221 or Aliivibrio_finisterrensis_MAG_01__testmultiplegenomes.RAST.CDS.169 | -
AMETt2: S-adenosyl-L-methionine transport in via proton symport | S-Adenosyl-L-methionine [extracellular space] + H+ [extracellular space] → S-Adenosyl-L-methionine [cytosol] + H+ [cytosol] | several | - | - | -
ARBTpts: arbutin transport via PEP:Pyr PTS | Arbutin [extracellular space] + Phosphoenolpyruvate [cytosol] → Arbutin 6-phosphate [cytosol] + Pyruvate [cytosol] | several | - | Aliivibrio_finisterrensis_MAG_01__testmultiplegenomes.RAST.CDS.1555 | -
ARGt2: L arginine transport in via proton symport | L-arginine [extracellular space] + H+ [extracellular space] → L-arginine [cytosol] + H+ [cytosol] | several | - | - | -
r1667: Y+Lat2 Utilized Transport | L-arginine [extracellular space] + Ornithine [cytosol] ⇌ L-arginine [cytosol] + Ornithine [extracellular space] | several | - | Aliivibrio_finisterrensis_MAG_01__testmultiplegenomes.RAST.CDS.1559 | -
ASNt2r: L-asparagine reversible transport via proton symport | L-asparagine [extracellular space] + H+ [extracellular space] ⇌ L-asparagine [cytosol] + H+ [cytosol] | several | - | - | -
ASPt2_3: L-asparate transport via proton symport (3 H) | L-aspartate [extracellular space] + 3 H+ [extracellular space] → L-aspartate [cytosol] + 3 H+ [cytosol] | several | - | Aliivibrio_finisterrensis_MAG_01__testmultiplegenomes.RAST.CDS.175 or Aliivibrio_finisterrensis_MAG_01__testmultiplegenomes.RAST.CDS.77 | -
ASPt2r: L-aspartate reversible transport via proton symport | L-aspartate [extracellular space] + H+ [extracellular space] ⇌ L-aspartate [cytosol] + H+ [cytosol] | several | - | - | -
BTNt2: Biotin Reversible Transport via Proton Symport | Biotin [extracellular space] + H+ [extracellular space] ⇌ Biotin [cytosol] + H+ [cytosol] | several | - | - | -
CAt4i: Calcium transport via proton antiport, irreversible | calcium(2+) [extracellular space] + H+ [cytosol] → calcium(2+) [cytosol] + H+ [extracellular space] | several | - | Aliivibrio_finisterrensis_MAG_01__testmultiplegenomes.RAST.CDS.346 | -
CBL1abc: Cob(1)alamin transport via ABC system | ATP [cytosol] + Cob(I)alamin [extracellular space] + H2O [cytosol] → ADP [cytosol] + Cob(I)alamin [cytosol] + H+ [cytosol] + phosphate [cytosol] | several | 3.6.3.33 | Aliivibrio_finisterrensis_MAG_01__testmultiplegenomes.RAST.CDS.45 | -
CD2abc1: cadmium transport out via ABC system | ATP [cytosol] + Cadmium [cytosol] + H2O [cytosol] → ADP [cytosol] + Cadmium [extracellular space] + H+ [cytosol] + phosphate [cytosol] | several | 3.6.3.3, 3.6.3.46 | Aliivibrio_finisterrensis_MAG_01__testmultiplegenomes.RAST.CDS.1030 or Aliivibrio_finisterrensis_MAG_01__testmultiplegenomes.RAST.CDS.13 | -
CELBpts: cellobiose transport via PEPPyr PTS | cellobiose [extracellular space] + Phosphoenolpyruvate [cytosol] → 6-Phospho-beta-D-glucosyl-(1,4)-D-glucose [cytosol] + Pyruvate [cytosol] | several | - | Aliivibrio_finisterrensis_MAG_01__testmultiplegenomes.RAST.CDS.630 or Aliivibrio_finisterrensis_MAG_01__testmultiplegenomes.RAST.CDS.631 or Aliivibrio_finisterrensis_MAG_01__testmultiplegenomes.RAST.CDS.627 | -
CGLYabc: L-cysteinylglycine transport via ABC system | ATP [cytosol] + L-cysteinylglycine [extracellular space] + H2O [cytosol] → ADP [cytosol] + L-cysteinylglycine [cytosol] + H+ [cytosol] + phosphate [cytosol] | several | - | Aliivibrio_finisterrensis_MAG_01__testmultiplegenomes.RAST.CDS.1543 or Aliivibrio_finisterrensis_MAG_01__testmultiplegenomes.RAST.CDS.1541 or Aliivibrio_finisterrensis_MAG_01__testmultiplegenomes.RAST.CDS.1540 | -
CH4t: Methane diffusion | Methane [cytosol] ⇌ Methane [extracellular space] | several | - | - | -
CHLt2r: choline transport via proton symport, reversible | Choline [extracellular space] + H+ [extracellular space] ⇌ Choline [cytosol] + H+ [cytosol] | several | - | Aliivibrio_finisterrensis_MAG_01__testmultiplegenomes.RAST.CDS.1544 | -
CHTBSabc: Chitobiose transport via ABC system | ATP [cytosol] + N,N-diacetylchitobiose [extracellular space] + H2O [cytosol] → ADP [cytosol] + N,N-diacetylchitobiose [cytosol] + H+ [cytosol] + phosphate [cytosol] | several | - | Aliivibrio_finisterrensis_MAG_01__testmultiplegenomes.RAST.CDS.290 or Aliivibrio_finisterrensis_MAG_01__testmultiplegenomes.RAST.CDS.294 or Aliivibrio_finisterrensis_MAG_01__testmultiplegenomes.RAST.CDS.293 or Aliivibrio_finisterrensis_MAG_01__testmultiplegenomes.RAST.CDS.291 or Aliivibrio_finisterrensis_MAG_01__testmultiplegenomes.RAST.CDS.292 | -
CLt4r: Chloride/proton antiport | 2 Chloride [extracellular space] + H+ [cytosol] ⇌ 2 Chloride [cytosol] + H+ [extracellular space] | several | - | - | -
CO2t: CO2 Transporter via Diffusion | CO2 [extracellular space] ⇌ CO2 [cytosol] | several | - | - | -
COAti: CoA transporter | CoA [extracellular space] → CoA [cytosol] | several | - | - | -
COBALTt: cobalt transport out via proton antiporter | Co2+ [extracellular space] + H+ [cytosol] ⇌ Co2+ [cytosol] + H+ [extracellular space] | several | - | - | -
CSNt6: cytosine transport inout via proton symporter | cytosine [extracellular space] + H+ [extracellular space] ⇌ cytosine [cytosol] + H+ [cytosol] | several | - | Aliivibrio_finisterrensis_MAG_01__testmultiplegenomes.RAST.CDS.1523 | -
CYSt2r: L-cysteine reversible transport via proton symport | L-cysteine [extracellular space] + H+ [extracellular space] ⇌ L-cysteine [cytosol] + H+ [cytosol] | several | - | - | -
DALAt2r: D-Alanine Transport via Proton Symport | D-alanine [extracellular space] + H+ [extracellular space] ⇌ D-alanine [cytosol] + H+ [cytosol] | several | - | Aliivibrio_finisterrensis_MAG_01__testmultiplegenomes.RAST.CDS.221 or Aliivibrio_finisterrensis_MAG_01__testmultiplegenomes.RAST.CDS.169 | -
DAPabc: M-diaminopimelic acid ABC transport | meso-2,6-Diaminoheptanedioate [extracellular space] + ATP [cytosol] + H2O [cytosol] → meso-2,6-Diaminoheptanedioate [cytosol] + ADP [cytosol] + H+ [cytosol] + phosphate [cytosol] | several | - | - | -
DATPti: Dinucleoside transport (dATP) irreversible | dATP [extracellular space] → dATP [cytosol] | several | - | - | -
DCYTt2r: deoxycytidine transport in via proton symport reversible | Deoxycytidine [extracellular space] + H+ [extracellular space] ⇌ Deoxycytidine [cytosol] + H+ [cytosol] | several | - | Aliivibrio_finisterrensis_MAG_01__testmultiplegenomes.RAST.CDS.930 or Aliivibrio_finisterrensis_MAG_01__testmultiplegenomes.RAST.CDS.176 | -
DDCAt: Fatty acid (dodecanoate) transport via facilitated irreversible diffusion | laurate [extracellular space] ⇌ laurate [cytosol] | several | - | - | -
DTTPti: dTTP irreversible uniport | dTTP [cytosol] → dTTP [extracellular space] | several | - | - | -
FE2t: Transport of Iron (Fe2+) | Fe2+ [extracellular space] → Fe2+ [cytosol] | several | - | Aliivibrio_finisterrensis_MAG_01__testmultiplegenomes.RAST.CDS.366 | -
FE3abc: iron (III) transport via ABC system | ATP [cytosol] + Fe3+ [extracellular space] + H2O [cytosol] → ADP [cytosol] + Fe3+ [cytosol] + H+ [cytosol] + phosphate [cytosol] | several | 3.6.3.30 | - | -
FOLt: Folate Transport via Proton Symport | Folate [extracellular space] + H+ [extracellular space] ⇌ Folate [cytosol] + H+ [cytosol] | several | - | - | -
FORt: formate transport via diffusion | Formate [extracellular space] ⇌ Formate [cytosol] | several | - | - | -
FRUpts: D-fructose transport via PEP:Pyr PTS | D-Fructose [extracellular space] + Phosphoenolpyruvate [cytosol] → D-Fructose 1-phosphate [cytosol] + Pyruvate [cytosol] | several | - | Aliivibrio_finisterrensis_MAG_01__testmultiplegenomes.RAST.CDS.1555 | -
FUMt2r: fumarate reversible transport via symport | Fumarate [extracellular space] + H+ [extracellular space] ⇌ Fumarate [cytosol] + H+ [cytosol] | several | - | Aliivibrio_finisterrensis_MAG_01__testmultiplegenomes.RAST.CDS.175 or Aliivibrio_finisterrensis_MAG_01__testmultiplegenomes.RAST.CDS.77 | -
GALTpts: Galactitol transport via PEP:Pyr PTS | galactitol [extracellular space] + Phosphoenolpyruvate [cytosol] → Galactitol 1-phosphate [cytosol] + Pyruvate [cytosol] | several | - | Aliivibrio_finisterrensis_MAG_01__testmultiplegenomes.RAST.CDS.1555 | -
GAMpts: D-glucosamine transport via PEP:Pyr PTS | D-Glucosamine [extracellular space] + Phosphoenolpyruvate [cytosol] → D-Glucosamine 6-phosphate [cytosol] + Pyruvate [cytosol] | several | - | Aliivibrio_finisterrensis_MAG_01__testmultiplegenomes.RAST.CDS.1555 | -
GLCpts: D-glucose transport via PEP:Pyr PTS | D-glucose [extracellular space] + Phosphoenolpyruvate [cytosol] → D-Glucose 6-phosphate [cytosol] + Pyruvate [cytosol] | several | - | Aliivibrio_finisterrensis_MAG_01__testmultiplegenomes.RAST.CDS.1555 or Aliivibrio_finisterrensis_MAG_01__testmultiplegenomes.RAST.CDS.1556 or Aliivibrio_finisterrensis_MAG_01__testmultiplegenomes.RAST.CDS.1554 | -
GLNt2r: L-glutamine reversible transport via proton symport | L-glutamine [extracellular space] + H+ [extracellular space] ⇌ L-glutamine [cytosol] + H+ [cytosol] | several | - | - | -
GLUt2r: L-glutamate transport via proton symport, reversible | L-glutamate [extracellular space] + H+ [extracellular space] ⇌ L-glutamate [cytosol] + H+ [cytosol] | several | - | - | -
GLYBabc: Glycine betaine transport via ABC system | ATP [cytosol] + glycine betaine [extracellular space] + H2O [cytosol] → ADP [cytosol] + glycine betaine [cytosol] + H+ [cytosol] + phosphate [cytosol] | several | - | Aliivibrio_finisterrensis_MAG_01__testmultiplegenomes.RAST.CDS.1026 or Aliivibrio_finisterrensis_MAG_01__testmultiplegenomes.RAST.CDS.1024 or Aliivibrio_finisterrensis_MAG_01__testmultiplegenomes.RAST.CDS.1025 | -
GLYt2r: Glycine Reversible Transport via Proton Symport | Glycine [extracellular space] + H+ [extracellular space] ⇌ Glycine [cytosol] + H+ [cytosol] | several | - | - | -
GTPti: Nucleoside transport (GTP) irreversible | GTP [extracellular space] → GTP [cytosol] | several | - | - | -
H2Ot: H2O Transport via Diffusion | H2O [extracellular space] ⇌ H2O [cytosol] | several | - | - | -
H2td: hydrogen transport | Hydrogen [cytosol] ⇌ Hydrogen [extracellular space] | several | - | - | -
HDCAt2: Hexadecanoate transport via proton symport | H+ [extracellular space] + Hexadecanoate (n-C16:0) [extracellular space] → H+ [cytosol] + Hexadecanoate (n-C16:0) [cytosol] | several | - | Aliivibrio_finisterrensis_MAG_01__testmultiplegenomes.RAST.CDS.1496 | -
HDCAtr: Fatty Acid Transport via Diffusion | Hexadecanoate (n-C16:0) [extracellular space] ⇌ Hexadecanoate (n-C16:0) [cytosol] | several | - | - | -
HEMEti: Heme transport via ABC system | ATP [cytosol] + H2O [cytosol] + Protoheme [extracellular space] → ADP [cytosol] + H+ [cytosol] + Protoheme [cytosol] + phosphate [cytosol] | several | 3.6.3.41 | Aliivibrio_finisterrensis_MAG_01__testmultiplegenomes.RAST.CDS.1506 or Aliivibrio_finisterrensis_MAG_01__testmultiplegenomes.RAST.CDS.1505 or Aliivibrio_finisterrensis_MAG_01__testmultiplegenomes.RAST.CDS.1507 or Aliivibrio_finisterrensis_MAG_01__testmultiplegenomes.RAST.CDS.1504 | -
HG2abc: Mercury (Hg+2) ABC transporter | ATP [cytosol] + H2O [cytosol] + Hg2+ [cytosol] → ADP [cytosol] + H+ [cytosol] + Hg2+ [extracellular space] + phosphate [cytosol] | several | - | Aliivibrio_finisterrensis_MAG_01__testmultiplegenomes.RAST.CDS.13 or Aliivibrio_finisterrensis_MAG_01__testmultiplegenomes.RAST.CDS.1030 | -
HISt2r: L-histidine reversible transport via proton symport | H+ [extracellular space] + L-histidine [extracellular space] ⇌ H+ [cytosol] + L-histidine [cytosol] | several | - | - | -
ILEt2r: L-isoleucine reversible transport via proton symport | H+ [extracellular space] + L-isoleucine [extracellular space] ⇌ H+ [cytosol] + L-isoleucine [cytosol] | several | - | - | -
LEUt2r: L-leucine reversible transport via proton symport | H+ [extracellular space] + L-leucine [extracellular space] ⇌ H+ [cytosol] + L-leucine [cytosol] | several | - | - | -
MALTpts: maltose transport via PEP:Pyr PTS | Maltose [extracellular space] + Phosphoenolpyruvate [cytosol] → Maltose 6-phosphate [cytosol] + Pyruvate [cytosol] | several | - | Aliivibrio_finisterrensis_MAG_01__testmultiplegenomes.RAST.CDS.1555 | -
MALt2r: L-malate reversible transport via proton symport | H+ [extracellular space] + L-malate [extracellular space] ⇌ H+ [cytosol] + L-malate [cytosol] | several | - | Aliivibrio_finisterrensis_MAG_01__testmultiplegenomes.RAST.CDS.175 or Aliivibrio_finisterrensis_MAG_01__testmultiplegenomes.RAST.CDS.77 | -
MANpts: D-mannose transport via PEP:Pyr PTS | D-Mannose [extracellular space] + Phosphoenolpyruvate [cytosol] → D-Mannose 6-phosphate [cytosol] + Pyruvate [cytosol] | several | - | Aliivibrio_finisterrensis_MAG_01__testmultiplegenomes.RAST.CDS.1555 | -
MEOHt2: Methanol Diffusion | methanol [extracellular space] ⇌ methanol [cytosol] | several | - | - | -
METDabc: D-methionine transport via ABC system | ATP [cytosol] + H2O [cytosol] + D-Methionine [extracellular space] → ADP [cytosol] + H+ [cytosol] + D-Methionine [cytosol] + phosphate [cytosol] | several | - | Aliivibrio_finisterrensis_MAG_01__testmultiplegenomes.RAST.CDS.666 and Aliivibrio_finisterrensis_MAG_01__testmultiplegenomes.RAST.CDS.665 | -
METSOX1abc: L-methionine S-oxide transport via ABC system | ATP [cytosol] + H2O [cytosol] + L-Methionine Sulfoxide [extracellular space] → ADP [cytosol] + H+ [cytosol] + L-Methionine Sulfoxide [cytosol] + phosphate [cytosol] | several | - | Aliivibrio_finisterrensis_MAG_01__testmultiplegenomes.RAST.CDS.666 and Aliivibrio_finisterrensis_MAG_01__testmultiplegenomes.RAST.CDS.665 | -
METSOX2abc: L-methionine R-oxide transport via ABC system | ATP [cytosol] + H2O [cytosol] + L-methionine-R-sulfoxide [extracellular space] → ADP [cytosol] + H+ [cytosol] + L-methionine-R-sulfoxide [cytosol] + phosphate [cytosol] | several | - | Aliivibrio_finisterrensis_MAG_01__testmultiplegenomes.RAST.CDS.666 and Aliivibrio_finisterrensis_MAG_01__testmultiplegenomes.RAST.CDS.665 | -
METabc: L-methionine transport via ABC system | ATP [cytosol] + H2O [cytosol] + L-methionine [extracellular space] → ADP [cytosol] + H+ [cytosol] + L-methionine [cytosol] + phosphate [cytosol] | several | - | (Aliivibrio_finisterrensis_MAG_01__testmultiplegenomes.RAST.CDS.666 and Aliivibrio_finisterrensis_MAG_01__testmultiplegenomes.RAST.CDS.665) or Aliivibrio_finisterrensis_MAG_01__testmultiplegenomes.RAST.CDS.664 | -
METt2r: L-methionine reversible transport via proton symport | H+ [extracellular space] + L-methionine [extracellular space] ⇌ H+ [cytosol] + L-methionine [cytosol] | several | - | - | -
MG2abc: magnesium transport via ABC system | ATP [cytosol] + H2O [cytosol] + magnesium [extracellular space] → ADP [cytosol] + H+ [cytosol] + magnesium [cytosol] + phosphate [cytosol] | several | 3.6.3.2 | - | -
MNLpts: mannitol transport via PEP:Pyr PTS | D-Mannitol [extracellular space] + Phosphoenolpyruvate [cytosol] → D-Mannitol 1-phosphate [cytosol] + Pyruvate [cytosol] | several | - | Aliivibrio_finisterrensis_MAG_01__testmultiplegenomes.RAST.CDS.1555 or Aliivibrio_finisterrensis_MAG_01__testmultiplegenomes.RAST.CDS.73 or Aliivibrio_finisterrensis_MAG_01__testmultiplegenomes.RAST.CDS.73 or Aliivibrio_finisterrensis_MAG_01__testmultiplegenomes.RAST.CDS.73 | -
MNt2: manganese transport in via proton symport | H+ [extracellular space] + Mn2+ [extracellular space] → H+ [cytosol] + Mn2+ [cytosol] | several | - | - | -
NACUP: Uptake of Nicotinic Acid | Nicotinate [extracellular space] → Nicotinate [cytosol] | several | - | - | -
NADPti: NADP transporter | NADP+ [extracellular space] → NADP+ [cytosol] | several | - | - | -
NAt3_1: Sodium Proton Antiporter (H:Na Is 1:1) | H+ [extracellular space] + Sodium [cytosol] ⇌ H+ [cytosol] + Sodium [extracellular space] | several | - | Aliivibrio_finisterrensis_MAG_01__testmultiplegenomes.RAST.CDS.1579 or Aliivibrio_finisterrensis_MAG_01__testmultiplegenomes.RAST.CDS.255 or (Aliivibrio_finisterrensis_MAG_01__testmultiplegenomes.RAST.CDS.747 or Aliivibrio_finisterrensis_MAG_01__testmultiplegenomes.RAST.CDS.1288) or Aliivibrio_finisterrensis_MAG_01__testmultiplegenomes.RAST.CDS.590 or Aliivibrio_finisterrensis_MAG_01__testmultiplegenomes.RAST.CDS.1505 or Aliivibrio_finisterrensis_MAG_01__testmultiplegenomes.RAST.CDS.1507 or Aliivibrio_finisterrensis_MAG_01__testmultiplegenomes.RAST.CDS.1504 or Aliivibrio_finisterrensis_MAG_01__testmultiplegenomes.RAST.CDS.1506 or Aliivibrio_finisterrensis_MAG_01__testmultiplegenomes.RAST.CDS.1244 | -
NH4tb: Transport of Ammonium ion | Ammonium [extracellular space] ⇌ Ammonium [cytosol] | several | - | - | -
NIabc: nickel transport via ABC system | ATP [cytosol] + H2O [cytosol] + nickel [extracellular space] → ADP [cytosol] + H+ [cytosol] + nickel [cytosol] + phosphate [cytosol] | several | 3.6.3.24 | (Aliivibrio_finisterrensis_MAG_01__testmultiplegenomes.RAST.CDS.657 or Aliivibrio_finisterrensis_MAG_01__testmultiplegenomes.RAST.CDS.658) or Aliivibrio_finisterrensis_MAG_01__testmultiplegenomes.RAST.CDS.660 or Aliivibrio_finisterrensis_MAG_01__testmultiplegenomes.RAST.CDS.504 or Aliivibrio_finisterrensis_MAG_01__testmultiplegenomes.RAST.CDS.505 or Aliivibrio_finisterrensis_MAG_01__testmultiplegenomes.RAST.CDS.507 or Aliivibrio_finisterrensis_MAG_01__testmultiplegenomes.RAST.CDS.506 or (Aliivibrio_finisterrensis_MAG_01__testmultiplegenomes.RAST.CDS.661 or Aliivibrio_finisterrensis_MAG_01__testmultiplegenomes.RAST.CDS.1542) or Aliivibrio_finisterrensis_MAG_01__testmultiplegenomes.RAST.CDS.503 | -
O2t5i: O2 transport in via diffusion | O2 [extracellular space] → O2 [cytosol] | several | - | - | -
OCDCAt2: Octadecanoate transport via proton symport | H+ [extracellular space] + octadecanoate (n-C18:0) [extracellular space] → H+ [cytosol] + octadecanoate (n-C18:0) [cytosol] | several | - | Aliivibrio_finisterrensis_MAG_01__testmultiplegenomes.RAST.CDS.1496 | -
OCDCAtr: Fatty Acid Transport via Diffusion | octadecanoate (n-C18:0) [extracellular space] ⇌ octadecanoate (n-C18:0) [cytosol] | several | - | - | -
OXAte: Oxalate secretion by diffusion | oxalate(2-) [cytosol] → oxalate(2-) [extracellular space] | several | - | - | -
PBt: Lead (Pb+2) ABC transporter | ATP [cytosol] + H2O [cytosol] + Lead [cytosol] → ADP [cytosol] + H+ [cytosol] + Lead [extracellular space] + phosphate [cytosol] | several | - | Aliivibrio_finisterrensis_MAG_01__testmultiplegenomes.RAST.CDS.13 or Aliivibrio_finisterrensis_MAG_01__testmultiplegenomes.RAST.CDS.1030 | -
PHEt2r: L-phenylalanine reversible transport via proton symport | H+ [extracellular space] + L-phenylalanine [extracellular space] ⇌ H+ [cytosol] + L-phenylalanine [cytosol] | several | - | - | -
PIabc: phosphate transport via ABC system | ATP [cytosol] + H2O [cytosol] + phosphate [extracellular space] → ADP [cytosol] + H+ [cytosol] + 2 phosphate [cytosol] | several | 3.6.3.27 | Aliivibrio_finisterrensis_MAG_01__testmultiplegenomes.RAST.CDS.1304 or Aliivibrio_finisterrensis_MAG_01__testmultiplegenomes.RAST.CDS.1303 or Aliivibrio_finisterrensis_MAG_01__testmultiplegenomes.RAST.CDS.1301 or Aliivibrio_finisterrensis_MAG_01__testmultiplegenomes.RAST.CDS.1302 | -
PIt6b: Transport of Orthophosphate | H+ [extracellular space] + phosphate [extracellular space] ⇌ H+ [cytosol] + phosphate [cytosol] | several | - | Aliivibrio_finisterrensis_MAG_01__testmultiplegenomes.RAST.CDS.1066 | -
PIt7: Phosphate Transport In/Out via Three Na+ Symporter | 3 Sodium [extracellular space] + phosphate [extracellular space] ⇌ 3 Sodium [cytosol] + phosphate [cytosol] | several | - | Aliivibrio_finisterrensis_MAG_01__testmultiplegenomes.RAST.CDS.1439 | -
PNTOt2: Pantothenate reversible transport via proton symport | H+ [extracellular space] + (R)-Pantothenate [extracellular space] ⇌ H+ [cytosol] + (R)-Pantothenate [cytosol] | several | - | - | -
PPIt2e: Diphosphate export via proton symport | H+ [cytosol] + Diphosphate [cytosol] → H+ [extracellular space] + Diphosphate [extracellular space] | several | - | Aliivibrio_finisterrensis_MAG_01__testmultiplegenomes.RAST.CDS.1066 | -
PPPNt2r: 3-phenylpropionate transport via proton symport, reversible | H+ [extracellular space] + Phenylpropanoate [extracellular space] ⇌ H+ [cytosol] + Phenylpropanoate [cytosol] | several | - | Aliivibrio_finisterrensis_MAG_01__testmultiplegenomes.RAST.CDS.754 | -
PROabc: L-proline transport via ABC system | ATP [cytosol] + H2O [cytosol] + L-proline [extracellular space] → ADP [cytosol] + H+ [cytosol] + phosphate [cytosol] + L-proline [cytosol] | several | - | Aliivibrio_finisterrensis_MAG_01__testmultiplegenomes.RAST.CDS.1024 or Aliivibrio_finisterrensis_MAG_01__testmultiplegenomes.RAST.CDS.1025 or Aliivibrio_finisterrensis_MAG_01__testmultiplegenomes.RAST.CDS.1026 | -
PROt2r: L-Proline Reversible Transport via Proton Symport | H+ [extracellular space] + L-proline [extracellular space] ⇌ H+ [cytosol] + L-proline [cytosol] | several | - | - | -
PTRCt2: putrescine transport in via proton symport | H+ [extracellular space] + Putrescine [extracellular space] → H+ [cytosol] + Putrescine [cytosol] | several | - | - | -
PYDXtr: Transport of Pyridoxal | Pyridoxal [extracellular space] ⇌ Pyridoxal [cytosol] | several | - | - | -
RIBFLVt2r: riboflavin transport in via proton symport reversible | H+ [extracellular space] + Riboflavin [extracellular space] ⇌ H+ [cytosol] + Riboflavin [cytosol] | several | - | - | -
SALCpts: salicin transport via PEP:Pyr PTS | Phosphoenolpyruvate [cytosol] + Salicin [extracellular space] → Pyruvate [cytosol] + Salicin 6-phosphate [cytosol] | several | - | Aliivibrio_finisterrensis_MAG_01__testmultiplegenomes.RAST.CDS.1555 | -
SBTpts: D sorbitol transport via PEPPyr PTS | Phosphoenolpyruvate [cytosol] + D-glucitol [extracellular space] → Pyruvate [cytosol] + D-Sorbitol 6-phosphate [cytosol] | several | - | Aliivibrio_finisterrensis_MAG_01__testmultiplegenomes.RAST.CDS.1555 | -
SERt2r: L-serine reversible transport via proton symport | H+ [extracellular space] + L-serine [extracellular space] ⇌ H+ [cytosol] + L-serine [cytosol] | several | - | Aliivibrio_finisterrensis_MAG_01__testmultiplegenomes.RAST.CDS.1587 | -
SO4t2: sulfate transport in via proton symport | H+ [extracellular space] + sulfate [extracellular space] ⇌ H+ [cytosol] + sulfate [cytosol] | several | - | Aliivibrio_finisterrensis_MAG_01__testmultiplegenomes.RAST.CDS.1583 | -
SUCpts: sucrose transport via PEP:Pyr PTS | Phosphoenolpyruvate [cytosol] + Sucrose [extracellular space] → Pyruvate [cytosol] + Sucrose 6-phosphate [cytosol] | several | - | Aliivibrio_finisterrensis_MAG_01__testmultiplegenomes.RAST.CDS.1555 | -
SULabc: sulfate transport via ABC system | ATP [cytosol] + H2O [cytosol] + sulfate [extracellular space] → ADP [cytosol] + H+ [cytosol] + phosphate [cytosol] + sulfate [cytosol] | several | 3.6.3.25 | Aliivibrio_finisterrensis_MAG_01__testmultiplegenomes.RAST.CDS.1552 | -
THMabc: thiamine transport via ABC system | ATP [cytosol] + H2O [cytosol] + Thiamin [extracellular space] → ADP [cytosol] + H+ [cytosol] + phosphate [cytosol] + Thiamin [cytosol] | several | - | Aliivibrio_finisterrensis_MAG_01__testmultiplegenomes.RAST.CDS.602 and Aliivibrio_finisterrensis_MAG_01__testmultiplegenomes.RAST.CDS.601 | -
THMt3: Thiamine Transport in via Proton Antiport | H+ [cytosol] + Thiamin [extracellular space] ⇌ H+ [extracellular space] + Thiamin [cytosol] | several | - | - | -
THRt2r: L-threonine reversible transport via proton symport | H+ [extracellular space] + L-threonine [extracellular space] ⇌ H+ [cytosol] + L-threonine [cytosol] | several | - | - | -
TREpts: trehalose transport via PEP:Pyr PTS | Phosphoenolpyruvate [cytosol] + Trehalose [extracellular space] → Pyruvate [cytosol] + alpha,alpha-Trehalose 6-phosphate [cytosol] | several | 2.7.1.69 | Aliivibrio_finisterrensis_MAG_01__testmultiplegenomes.RAST.CDS.1555 | -
TRPt2r: L-tryptophan reversible transport via proton symport | H+ [extracellular space] + L-tryptophan [extracellular space] ⇌ H+ [cytosol] + L-tryptophan [cytosol] | several | - | - | -
TTDCAt2: Tetradecanoate transport via proton symport | H+ [extracellular space] + tetradecanoate (n-C14:0) [extracellular space] → H+ [cytosol] + tetradecanoate (n-C14:0) [cytosol] | several | - | Aliivibrio_finisterrensis_MAG_01__testmultiplegenomes.RAST.CDS.1496 | -
TTDCAtr: Tetradecanoate (Transport) | tetradecanoate (n-C14:0) [extracellular space] ⇌ tetradecanoate (n-C14:0) [cytosol] | several | - | - | -
TYRt2r: L-tyrosine reversible transport via proton symport | H+ [extracellular space] + L-tyrosine [extracellular space] ⇌ H+ [cytosol] + L-tyrosine [cytosol] | several | - | - | -
URAt2r: uracil transport in via proton symport reversible | H+ [extracellular space] + uracil [extracellular space] ⇌ H+ [cytosol] + uracil [cytosol] | several | - | (Aliivibrio_finisterrensis_MAG_01__testmultiplegenomes.RAST.CDS.1141 or Aliivibrio_finisterrensis_MAG_01__testmultiplegenomes.RAST.CDS.845) or (Aliivibrio_finisterrensis_MAG_01__testmultiplegenomes.RAST.CDS.845 or Aliivibrio_finisterrensis_MAG_01__testmultiplegenomes.RAST.CDS.1141) | -
VALt2r: L-valine reversible transport via proton symport | H+ [extracellular space] + L-valine [extracellular space] ⇌ H+ [cytosol] + L-valine [cytosol] | several | - | - | -
XANt2r: xanthine transport in via proton symport | H+ [extracellular space] + Xanthine [extracellular space] ⇌ H+ [cytosol] + Xanthine [cytosol] | several | - | Aliivibrio_finisterrensis_MAG_01__testmultiplegenomes.RAST.CDS.41 or Aliivibrio_finisterrensis_MAG_01__testmultiplegenomes.RAST.CDS.41 | -
ZNabc: zinc transport via ABC system | ATP [cytosol] + H2O [cytosol] + Zinc [extracellular space] → ADP [cytosol] + H+ [cytosol] + phosphate [cytosol] + Zinc [cytosol] | several | 3.6.3.5 | Aliivibrio_finisterrensis_MAG_01__testmultiplegenomes.RAST.CDS.141 | -
CADVt: Lysine/Cadaverine antiporter | 1,5-Diaminopentane [cytosol] + H+ [extracellular space] + L-lysine [extracellular space] ⇌ 1,5-Diaminopentane [extracellular space] + H+ [cytosol] + L-lysine [cytosol] | several | - | Aliivibrio_finisterrensis_MAG_01__testmultiplegenomes.RAST.CDS.168 | -
LYSt3r: L-lysine transport out via proton antiport reversible | H+ [extracellular space] + L-lysine [cytosol] ⇌ H+ [cytosol] + L-lysine [extracellular space] | several | - | - | -
Cuabc: Copper transport via ABC system | ATP [cytosol] + Cu2+ [extracellular space] + H2O [cytosol] → ADP [cytosol] + Cu2+ [cytosol] + H+ [cytosol] + phosphate [cytosol] | several | 3.6.3.4 | Aliivibrio_finisterrensis_MAG_01__testmultiplegenomes.RAST.CDS.1030 or Aliivibrio_finisterrensis_MAG_01__testmultiplegenomes.RAST.CDS.13 | -
Cut1: Copper export via ATPase | ATP [cytosol] + Cu2+ [cytosol] + H2O [cytosol] → ADP [cytosol] + Cu2+ [extracellular space] + H+ [cytosol] + phosphate [cytosol] | several | 3.6.3, 3.6.3.4 | Aliivibrio_finisterrensis_MAG_01__testmultiplegenomes.RAST.CDS.1030 or Aliivibrio_finisterrensis_MAG_01__testmultiplegenomes.RAST.CDS.13 | -
Kt1r: potassium transport via uniport reversible (facilitated diffusion) | potassium [extracellular space] ⇌ potassium [cytosol] | several | - | - | -
Kt2r: potassium reversible transport  via proton symport | H+ [extracellular space] + potassium [extracellular space] ⇌ H+ [cytosol] + potassium [cytosol] | several | - | Aliivibrio_finisterrensis_MAG_01__testmultiplegenomes.RAST.CDS.699 or (Aliivibrio_finisterrensis_MAG_01__testmultiplegenomes.RAST.CDS.698 or Aliivibrio_finisterrensis_MAG_01__testmultiplegenomes.RAST.CDS.250) | -
Kt3r: potassium proton antiporter | H+ [extracellular space] + potassium [cytosol] ⇌ H+ [cytosol] + potassium [extracellular space] | several | - | Aliivibrio_finisterrensis_MAG_01__testmultiplegenomes.RAST.CDS.872 | -
SPMDt3: spermidine transport out via proton antiport | H+ [extracellular space] + Spermidine [cytosol] → H+ [cytosol] + Spermidine [extracellular space] | several | - | - | -
SPMTDe: Transport of Spermidine | Spermidine [extracellular space] ⇌ Spermidine [cytosol] | several | - | - | -
SUCCt: Succinate transport via diffusion | Succinate [cytosol] ⇌ Succinate [extracellular space] | several | - | - | -
SUCCt2_3: Succintate transport via proton symport (3 H) | 3 H+ [extracellular space] + Succinate [extracellular space] → 3 H+ [cytosol] + Succinate [cytosol] | several | - | Aliivibrio_finisterrensis_MAG_01__testmultiplegenomes.RAST.CDS.175 or Aliivibrio_finisterrensis_MAG_01__testmultiplegenomes.RAST.CDS.77 | -
SUCCt2r: succinate transport via proton symport | H+ [extracellular space] + Succinate [extracellular space] ⇌ H+ [cytosol] + Succinate [cytosol] | several | - | - | -

Genes: Aliivibrio_finisterrensis_MAG_01__testmultiplegenomes.RAST.CDS.1555, Aliivibrio_finisterrensis_MAG_01__testmultiplegenomes.RAST.CDS.1543, Aliivibrio_finisterrensis_MAG_01__testmultiplegenomes.RAST.CDS.1541, Aliivibrio_finisterrensis_MAG_01__testmultiplegenomes.RAST.CDS.1540, Aliivibrio_finisterrensis_MAG_01__testmultiplegenomes.RAST.CDS.169, Aliivibrio_finisterrensis_MAG_01__testmultiplegenomes.RAST.CDS.221, Aliivibrio_finisterrensis_MAG_01__testmultiplegenomes.RAST.CDS.175, Aliivibrio_finisterrensis_MAG_01__testmultiplegenomes.RAST.CDS.77, Aliivibrio_finisterrensis_MAG_01__testmultiplegenomes.RAST.CDS.168, Aliivibrio_finisterrensis_MAG_01__testmultiplegenomes.RAST.CDS.346, Aliivibrio_finisterrensis_MAG_01__testmultiplegenomes.RAST.CDS.45, Aliivibrio_finisterrensis_MAG_01__testmultiplegenomes.RAST.CDS.1030, Aliivibrio_finisterrensis_MAG_01__testmultiplegenomes.RAST.CDS.13, Aliivibrio_finisterrensis_MAG_01__testmultiplegenomes.RAST.CDS.630, Aliivibrio_finisterrensis_MAG_01__testmultiplegenomes.RAST.CDS.631, Aliivibrio_finisterrensis_MAG_01__testmultiplegenomes.RAST.CDS.627, Aliivibrio_finisterrensis_MAG_01__testmultiplegenomes.RAST.CDS.1544, Aliivibrio_finisterrensis_MAG_01__testmultiplegenomes.RAST.CDS.290, Aliivibrio_finisterrensis_MAG_01__testmultiplegenomes.RAST.CDS.294, Aliivibrio_finisterrensis_MAG_01__testmultiplegenomes.RAST.CDS.293, Aliivibrio_finisterrensis_MAG_01__testmultiplegenomes.RAST.CDS.291, Aliivibrio_finisterrensis_MAG_01__testmultiplegenomes.RAST.CDS.292, Aliivibrio_finisterrensis_MAG_01__testmultiplegenomes.RAST.CDS.1523, Aliivibrio_finisterrensis_MAG_01__testmultiplegenomes.RAST.CDS.930, Aliivibrio_finisterrensis_MAG_01__testmultiplegenomes.RAST.CDS.176, Aliivibrio_finisterrensis_MAG_01__testmultiplegenomes.RAST.CDS.366, Aliivibrio_finisterrensis_MAG_01__testmultiplegenomes.RAST.CDS.1556, Aliivibrio_finisterrensis_MAG_01__testmultiplegenomes.RAST.CDS.1554, Aliivibrio_finisterrensis_MAG_01__testmultiplegenomes.RAST.CDS.1026, Aliivibrio_finisterrensis_MAG_01__testmultiplegenomes.RAST.CDS.1024, Aliivibrio_finisterrensis_MAG_01__testmultiplegenomes.RAST.CDS.1025, Aliivibrio_finisterrensis_MAG_01__testmultiplegenomes.RAST.CDS.1496, Aliivibrio_finisterrensis_MAG_01__testmultiplegenomes.RAST.CDS.1506, Aliivibrio_finisterrensis_MAG_01__testmultiplegenomes.RAST.CDS.1505, Aliivibrio_finisterrensis_MAG_01__testmultiplegenomes.RAST.CDS.1507, Aliivibrio_finisterrensis_MAG_01__testmultiplegenomes.RAST.CDS.1504, Aliivibrio_finisterrensis_MAG_01__testmultiplegenomes.RAST.CDS.699, Aliivibrio_finisterrensis_MAG_01__testmultiplegenomes.RAST.CDS.698, Aliivibrio_finisterrensis_MAG_01__testmultiplegenomes.RAST.CDS.250, Aliivibrio_finisterrensis_MAG_01__testmultiplegenomes.RAST.CDS.872, Aliivibrio_finisterrensis_MAG_01__testmultiplegenomes.RAST.CDS.666, Aliivibrio_finisterrensis_MAG_01__testmultiplegenomes.RAST.CDS.665, Aliivibrio_finisterrensis_MAG_01__testmultiplegenomes.RAST.CDS.664, Aliivibrio_finisterrensis_MAG_01__testmultiplegenomes.RAST.CDS.73, Aliivibrio_finisterrensis_MAG_01__testmultiplegenomes.RAST.CDS.1579, Aliivibrio_finisterrensis_MAG_01__testmultiplegenomes.RAST.CDS.255, Aliivibrio_finisterrensis_MAG_01__testmultiplegenomes.RAST.CDS.747, Aliivibrio_finisterrensis_MAG_01__testmultiplegenomes.RAST.CDS.1288, Aliivibrio_finisterrensis_MAG_01__testmultiplegenomes.RAST.CDS.590, Aliivibrio_finisterrensis_MAG_01__testmultiplegenomes.RAST.CDS.1244, Aliivibrio_finisterrensis_MAG_01__testmultiplegenomes.RAST.CDS.657, Aliivibrio_finisterrensis_MAG_01__testmultiplegenomes.RAST.CDS.658, Aliivibrio_finisterrensis_MAG_01__testmultiplegenomes.RAST.CDS.660, Aliivibrio_finisterrensis_MAG_01__testmultiplegenomes.RAST.CDS.504, Aliivibrio_finisterrensis_MAG_01__testmultiplegenomes.RAST.CDS.505, Aliivibrio_finisterrensis_MAG_01__testmultiplegenomes.RAST.CDS.507, Aliivibrio_finisterrensis_MAG_01__testmultiplegenomes.RAST.CDS.506, Aliivibrio_finisterrensis_MAG_01__testmultiplegenomes.RAST.CDS.661, Aliivibrio_finisterrensis_MAG_01__testmultiplegenomes.RAST.CDS.1542, Aliivibrio_finisterrensis_MAG_01__testmultiplegenomes.RAST.CDS.503, Aliivibrio_finisterrensis_MAG_01__testmultiplegenomes.RAST.CDS.1304, Aliivibrio_finisterrensis_MAG_01__testmultiplegenomes.RAST.CDS.1303, Aliivibrio_finisterrensis_MAG_01__testmultiplegenomes.RAST.CDS.1301, Aliivibrio_finisterrensis_MAG_01__testmultiplegenomes.RAST.CDS.1302, Aliivibrio_finisterrensis_MAG_01__testmultiplegenomes.RAST.CDS.1066, Aliivibrio_finisterrensis_MAG_01__testmultiplegenomes.RAST.CDS.1439, Aliivibrio_finisterrensis_MAG_01__testmultiplegenomes.RAST.CDS.754, Aliivibrio_finisterrensis_MAG_01__testmultiplegenomes.RAST.CDS.1587, Aliivibrio_finisterrensis_MAG_01__testmultiplegenomes.RAST.CDS.1583, Aliivibrio_finisterrensis_MAG_01__testmultiplegenomes.RAST.CDS.1552, Aliivibrio_finisterrensis_MAG_01__testmultiplegenomes.RAST.CDS.602, Aliivibrio_finisterrensis_MAG_01__testmultiplegenomes.RAST.CDS.601, Aliivibrio_finisterrensis_MAG_01__testmultiplegenomes.RAST.CDS.1141, Aliivibrio_finisterrensis_MAG_01__testmultiplegenomes.RAST.CDS.845, Aliivibrio_finisterrensis_MAG_01__testmultiplegenomes.RAST.CDS.41, Aliivibrio_finisterrensis_MAG_01__testmultiplegenomes.RAST.CDS.141, Aliivibrio_finisterrensis_MAG_01__testmultiplegenomes.RAST.CDS.1559